ccrgem Chondrus 1.3: stearate biosynthesis III (fungi)
Organism: Chondrus crispus
3 reactions and 6 genes.

1. Beta-ketoacyl synthase
   H+ + a malonyl-[acp] + a palmitoyl-[acp] → a holo-[acyl-carrier protein] + CO2 + a 3-oxo-stearoyl-[acp]  (cytosol)
   Genes: (CHC_T00009465001_1) or (CHC_T00009465001)

2. 3-oxo-stearoyl-[acyl-carrier protein] reductase
   a 3-oxo-stearoyl-[acp] + H+ + NADPH → a (3R)-3-hydroxystearoyl-[acp] + NADP+  (cytosol)
   Genes: (CHC_T00008557001) or (CHC_T00008477001) or (CHC_T00008496001) or (CHC_T00008517001_1)

3. 3-hydroxystearoyl-[acyl-carrier protein] dehydratase
   a (3R)-3-hydroxystearoyl-[acp] → H2O + a trans-octadec-2-enoyl-[acp]  (cytosol)